L-proline degradation into L-glutamate in Antrihabitans cavernicola

Class: Amino-acid degradation. Proteins placed by automatic annotation (unreviewed entries).

Sub-pathway: L-glutamate from L-proline
Step 1 of 2: proline dehydrogenase (EC 1.5.5.2). Genes: FOY51_12990 (A0A5A7SA43)
  L-proline + a quinone = (S)-1-pyrroline-5-carboxylate + a quinol + H(+) [RHEA:23784]
Step 2 of 2: L-glutamate gamma-semialdehyde dehydrogenase (EC 1.2.1.88). Genes: pruA (FOY51_12995, A0A5A7SAS0)
  L-glutamate 5-semialdehyde + NAD(+) + H2O = L-glutamate + NADH + 2 H(+) [RHEA:30235]
